One subsystem of EMBL GEMs Nocardia takedensis NBRC 100417, a genome-scale metabolic model of Nocardia takedensis NBRC 100417: 3 reactions and 3 genes.
The model file names no subsystems; reactions are grouped by the subsystem or pathway that their identifiers have in BiGG, VMH, KEGG or MetaCyc, so a group may be only a fragment of its pathway.

reaction | equation | compartment | EC | gene rule | PMID
Acetoin dehydrogenase | NAD+ + R Acetoin → H+ + NADH + Diacetyl | cytosol | 1.1.1.303 | WP_040707583.1 | -
Acetoin dehydrogenase | NADP+ + R Acetoin → H+ + NADPH + Diacetyl | cytosol | - | WP_040707583.1 | -
HCO3 equilibration reaction | CO2 + H2O ⇌ H+ + Bicarbonate | cytosol | 4.2.1.1 | WP_040703767.1 or WP_040710148.1 (can also be spontaneous) | -

Subsystem: Butanoate metabolism